Pathway: Riboflavin metabolism - Sulfurovum mangrovi
KEGG pathway smab00740
Organism: Sulfurovum mangrovi (Prokaryotes > Bacteria > Campylobacterota > Sulfurovum)
Genes are placed on KEGG's reference pathway by orthology. The organism may not use every step.
Class: Metabolism > Metabolism of cofactors and vitamins

## Riboflavin biosynthesis, plants and bacteria, GTP => riboflavin/FMN/FAD (module M00125, partly present)
Step 1: GTP => 2,5-Diamino-6-(5-phospho-D-ribosylamino)pyrimidin-4(3H)-one. GTP + 4 H2O <=> Formate + 2,5-Diamino-6-(5-phospho-D-ribosylamino)pyrimidin-4(3H)-one + 2 Orthophosphate (R00425, EC 3.5.4.25). Catalysed by GTP cyclohydrolase II: ribA (LN246_11410); 3,4-dihydroxy 2-butanone 4-phosphate synthase / GTP cyclohydrolase II: LN246_06760.
Step 2: 2,5-Diamino-6-(5-phospho-D-ribosylamino)pyrimidin-4(3H)-one => 5-Amino-6-(5'-phosphoribosylamino)uracil. 2,5-Diamino-6-(5-phospho-D-ribosylamino)pyrimidin-4(3H)-one + H2O <=> 5-Amino-6-(5'-phosphoribosylamino)uracil + Ammonia (R03459, EC 3.5.4.26). Catalysed by diaminohydroxyphosphoribosylaminopyrimidine deaminase / 5-amino-6-(5-phosphoribosylamino)uracil reductase: ribD (LN246_11025).
Step 3: 5-Amino-6-(5'-phosphoribosylamino)uracil => 5-Amino-6-(5'-phospho-D-ribitylamino)uracil. 5-Amino-6-(5'-phospho-D-ribitylamino)uracil + NADP+ <=> 5-Amino-6-(5'-phosphoribosylamino)uracil + NADPH + H+ (R03458, EC 1.1.1.193). Catalysed by diaminohydroxyphosphoribosylaminopyrimidine deaminase / 5-amino-6-(5-phosphoribosylamino)uracil reductase: ribD.
Step 4: 5-Amino-6-(5'-phospho-D-ribitylamino)uracil => 5-Amino-6-(1-D-ribitylamino)uracil. Reaction R07280. No gene is listed for this step.
Step 5: New starting compound: D-Ribulose 5-phosphate => L-3,4-Dihydroxybutan-2-one 4-phosphate. D-Ribulose 5-phosphate <=> L-3,4-Dihydroxybutan-2-one 4-phosphate + Formate (R07281, EC 4.1.99.12). Catalysed by 3,4-dihydroxy 2-butanone 4-phosphate synthase / GTP cyclohydrolase II: LN246_06760.
Step 6: 5-Amino-6-(1-D-ribitylamino)uracil + L-3,4-Dihydroxybutan-2-one 4-phosphate => 6,7-Dimethyl-8-(D-ribityl)lumazine. 5-Amino-6-(1-D-ribitylamino)uracil + L-3,4-Dihydroxybutan-2-one 4-phosphate <=> 6,7-Dimethyl-8-(D-ribityl)lumazine + 2 H2O + Orthophosphate (R04457, EC 2.5.1.78). Catalysed by 6,7-dimethyl-8-ribityllumazine synthase: ribH (LN246_10745).
Step 7: 6,7-Dimethyl-8-(D-ribityl)lumazine => Riboflavin. 2 6,7-Dimethyl-8-(D-ribityl)lumazine <=> Riboflavin + 5-Amino-6-(1-D-ribitylamino)uracil (R00066, EC 2.5.1.9). Catalysed by riboflavin synthase: ribE (LN246_01220), ribE (LN246_13755).
Step 8: Riboflavin => FMN. ATP + Riboflavin <=> ADP + FMN (R00549, EC 2.7.1.26). Catalysed by riboflavin kinase / FMN adenylyltransferase: LN246_02310, LN246_14945.
Step 9: FMN => FAD. ATP + FMN <=> Diphosphate + FAD (R00161, EC 2.7.7.2). Catalysed by riboflavin kinase / FMN adenylyltransferase: LN246_02310, LN246_14945.

## Further reactions
- Dimethylallyl phosphate + Reduced FMN => Prenylated FMNH2. Dimethylallyl phosphate + Reduced FMN <=> Prenylated FMNH2 + Orthophosphate (R11225, EC 2.5.1.129). Catalysed by flavin prenyltransferase: LN246_08100.
